L-leucine biosynthesis in Nocardiopsis sinuspersici

Class: Amino-acid biosynthesis. Proteins placed by automatic annotation (unreviewed entries).

Sub-pathway: L-leucine from 3-methyl-2-oxobutanoate
Step 1 of 4: 2-isopropylmalate synthase (EC 2.3.3.13). Genes: leuA (NOSIN_03595, A0A1V3BX34)
  3-methyl-2-oxobutanoate + acetyl-CoA + H2O = (2S)-2-isopropylmalate + CoA + H(+) [RHEA:21524]
Step 2 of 4: 3-isopropylmalate dehydratase (EC 4.2.1.33). Genes: leuD (NOSIN_00900, A0A1V3BVZ9), leuC (NOSIN_00895, A0A1V3BW18), leuC (NOSIN_21845, A0A1V3C626), leuD (NOSIN_21840, A0A1V3C681)
  (2R,3S)-3-isopropylmalate = (2S)-2-isopropylmalate [RHEA:32287]
Step 3 of 4: 3-isopropylmalate dehydrogenase (EC 1.1.1.85). Genes: leuB (NOSIN_21860, A0A1V3C6I6)
  (2R,3S)-3-isopropylmalate + NAD(+) = 4-methyl-2-oxopentanoate + CO2 + NADH [RHEA:32271]
Step 4 of 4: branched-chain-amino-acid transaminase (EC 2.6.1.42). Genes: NOSIN_00825 (A0A1V3BW09)
  L-valine + 2-oxoglutarate = 3-methyl-2-oxobutanoate + L-glutamate [RHEA:24813]
  L-isoleucine + 2-oxoglutarate = (S)-3-methyl-2-oxopentanoate + L-glutamate [RHEA:24801]
  L-leucine + 2-oxoglutarate = 4-methyl-2-oxopentanoate + L-glutamate [RHEA:18321]
